Organism: Medicago truncatula
Source: MtruncatulaCyc table of 20230103 (computationally predicted pathway/genome database)

Reaction steps:
1. S-adenosyl-L-methionine + GTP + a reduced two electron carrier => (8S)-3',8-cyclo-7,8-dihydroguanosine 5'-triphosphate + L-methionine + 5'-deoxyadenosine + an oxidized electron carrier + H+ (EC 4.1.99.22)
   enzyme: GTP 3',8'-cyclase, encoded by MtrunA17_Chr1g0212051, MtrunA17_Chr2g0308901, MtrunA17_Chr5g0401321
2. (8S)-3',8-cyclo-7,8-dihydroguanosine 5'-triphosphate => cyclic pyranopterin phosphate + diphosphate (EC 4.6.1.17)
   enzyme: cyclic pyranopterin monophosphate synthase, encoded by MtrunA17_Chr1g0212051, MtrunA17_Chr5g0401321
3. L-cysteine + a [molybdopterin synthase sulfurtransferase]-L-cysteine => L-alanine + a [molybdopterin synthase sulfurtransferase]-S-sulfanyl-L-cysteine (EC 2.8.1.7)
   no enzyme is linked to this step in the database
4. a small subunit of molybdopterin synthase + ATP + H+ => a carboxy-adenylated [small subunit of molybdopterin synthase] + diphosphate (EC 2.7.7.80)
   enzyme: molybdopterin-synthase adenylyltransferase, encoded by MtrunA17_Chr4g0020251, MtrunA17_Chr5g0444711
5. a carboxy-adenylated [small subunit of molybdopterin synthase] + a [molybdopterin synthase sulfurtransferase]-S-sulfanyl-L-cysteine + a reduced two electron carrier => a thiocarboxylated [small subunit of molybdopterin synthase] + a [molybdopterin synthase sulfurtransferase]-L-cysteine + AMP + an oxidized electron carrier + H+ (EC 2.8.1.11)
   enzyme: molybdopterin synthase sulfurtransferase, encoded by MtrunA17_Chr4g0020251, MtrunA17_Chr5g0444711
   follows step 3
6. cyclic pyranopterin phosphate + 2 thiocarboxylated [small subunit of molybdopterin synthase] + H2O => molybdopterin + 2 small subunit of molybdopterin synthase + 3 H+ (EC 2.8.1.12)
   enzyme: molybdopterin synthase, encoded by MtrunA17_Chr3g0079311, MtrunA17_Chr3g0093861, MtrunA17_Chr8g0351921
   follows step 2, 1

Genes (8): MtrunA17_Chr1g0212051, MtrunA17_Chr2g0308901, MtrunA17_Chr5g0401321, MtrunA17_Chr4g0020251, MtrunA17_Chr5g0444711, MtrunA17_Chr3g0079311, MtrunA17_Chr3g0093861, MtrunA17_Chr8g0351921

This is the pathway molybdopterin biosynthesis

Identifier: PWY-6823
Pathway class: Molybdenum-Containing Cofactor Biosynthesis
Linked pathways: molybdopterin -> molybdenum cofactor biosynthesis
Evidence in the reference record: experimental

Summary (from the reference record of this pathway):
General Background The transition element molybdenum (Mo) has been long known as an essential micronutrient across the kingdoms of plants, animals, fungi and bacteria. However, molybdate itself is catalytically inactive and, with the exception of bacterial nitrogenase, needs to be activated through complexation by a special cofactor. There are several molybdenum cofactors, including molybdopterin (MPT), guanylyl molybdenum cofactor (MGD), cytidylyl molybdenum cofactor, or others [PMID 1587808]. The chemical nature and biosynthesis of molybdenum cofactors have been investigated in detail in bacteria [PMID 7836363, 8514783, 8514782, 1587808, 14761975] and plants [PMID 16669776, 16784786, 12147719, 16234918, 9421926]. All of the different cofactors are synthesized from molybdopterin (MPT). The variability of the molybdenum cofactors found in bacteria is achieved by the attachment of GMP, AMP, IMP, or CMP to the phosphate group of MPT. The MPT structure is conserved in all organisms and it has been demonstrated that its biosynthesis is preserved in bacteria and plants alike. It is produced from GTP via cyclic pyranopterin monophosphate (precursor Z) in two steps catalyzed by cyclic pyranopterin monophosphate synthase and molybdopterin synthase [PMID 7890743]. The small subunits of MPT synthases from different organisms (such as the bacterial MoaD protein) contain a double glycine motif at the C terminus. The free carboxylate group of the terminal glycine is activated by an accessory protein (MoeB in bacteria, MOCS3 in humans and Cnx5 in plants) to a carboxy-adenylate form, which is then sulfurylated by a sulfurase, resulting in a thiocarboxylate. Each small subunit in the complex donates the sulfur atom of the thiocarboxylate to cyclic pyranopterin monophosphate, resulting in formation of molybdopterin [PMID 11459846]. The insertion of Mo into molybdopterin, forming the biologically active prosthetic group, is catalyzed in eukaryotes by a multifunctional two-domain protein. The protein first activates molybdopterin to adenylyl-molybdopterin [PMID 15504727, 9341109, 11554796, 12590921, 10823911] and then inserts molybdate into the cofactor in a step that involves AMP cleavage [PMID 16636046, 15504727]. In a somewhat analogous manner, in Escherichia coli the MoeA protein mediates ligation of Mo to molybdopterin while the MogA protein enhances this process in an ATP-dependent manner [PMID 17198377]. The insertion of Mo coincides with the release of copper bound to the molybdopterin dithiolate sulfur [PMID 15306815] which seems to play a more stabilizing role of MPT-AMP than being actively involved in Mo insertion [PMID 16636046]. About This Pathway A difference between the prokaryotic and eukaryotic pathways occurs early in the pathway. In the bacterial pathway, the cysteine desulfurase (IscS) transfers a sulfur atom from L-cysteine directly to the small subunit of the MPT synthase, MoaD. In the eukaryotic pathway the sulfur from L-cysteine is first transferred to a cysteine desulfurylase (NFS1) [PMID 18650437], which transfers it to the sulfurylase domain of MOCS3. The latter transfers the sulfur to the small subunit of the molybdopterin synthase. Other differences between the two pathways are at the enzyme level. Some of the eukaryotic enzymes are fusion proteins with two functional domains, each catalyzing a different step in the pathway, while the bacterial proteins are single domain enzymes and catalyze only a single step.
